A KEGG organism pathway
Organism: Sporomusa ovata (Prokaryotes > Bacteria > other Bacillota > Sporomusa)
The steps and any description are KEGG's general ones. This genome's genes are matched to them by orthology.
Only part of this genome's gene assignments is listed here.

## Reaction sequence 1 (genes listed for only part of it)
Step 1: CO2 + D-Ribulose 1,5-bisphosphate => 3-Phospho-D-glycerate. Reaction R00024.
Step 2: 3-Phospho-D-glycerate => 3-Phospho-D-glyceroyl phosphate. ATP + 3-Phospho-D-glycerate <=> ADP + 3-Phospho-D-glyceroyl phosphate (R01512, EC 2.7.2.3). Catalysed by phosphoglycerate kinase: pgk (SOV_39070).
Step 3: 3-Phospho-D-glyceroyl phosphate => D-Glyceraldehyde 3-phosphate. D-Glyceraldehyde 3-phosphate + Orthophosphate + NAD+ <=> 3-Phospho-D-glyceroyl phosphate + NADH + H+ (R01061, EC 1.2.1.12). Catalysed by glyceraldehyde 3-phosphate dehydrogenase (phosphorylating): gap (SOV_39080).
Step 4: D-Glyceraldehyde 3-phosphate <=> Glycerone phosphate (R01015, EC 5.3.1.1). Catalysed by triosephosphate isomerase (TIM): tpiA (SOV_39060).
Step 5: D-Glyceraldehyde 3-phosphate + Glycerone phosphate => D-Fructose 1,6-bisphosphate. D-Fructose 1,6-bisphosphate <=> Glycerone phosphate + D-Glyceraldehyde 3-phosphate (R01068, EC 4.1.2.13). Catalysed by fructose-bisphosphate aldolase, class II: kbaY (SOV_20910), fba (SOV_22310).
Step 6: D-Fructose 1,6-bisphosphate => D-Fructose 6-phosphate. D-Fructose 1,6-bisphosphate + H2O <=> D-Fructose 6-phosphate + Orthophosphate (R00762, EC 3.1.3.11). Catalysed by fructose-1,6-bisphosphatase II: glpX (SOV_02910).
Step 7: D-Fructose 6-phosphate + D-Glyceraldehyde 3-phosphate <=> D-Erythrose 4-phosphate + D-Xylulose 5-phosphate (R01067, EC 2.2.1.1). Catalysed by transketolase: dxs_2 (SOV_39380), tktA (SOV_39390).
Step 8: D-Erythrose 4-phosphate + Glycerone phosphate => Sedoheptulose 1,7-bisphosphate. Sedoheptulose 1,7-bisphosphate <=> Glycerone phosphate + D-Erythrose 4-phosphate (R01829, EC 4.1.2.13). Catalysed by fructose-bisphosphate aldolase, class II: kbaY, fba.
Step 9: From the product of step 7: D-Erythrose 4-phosphate + D-Fructose 6-phosphate => Sedoheptulose 7-phosphate + D-Glyceraldehyde 3-phosphate. Sedoheptulose 7-phosphate + D-Glyceraldehyde 3-phosphate <=> D-Erythrose 4-phosphate + D-Fructose 6-phosphate (R08575, EC 2.2.1.2). Catalysed by transaldolase: tal (SOV_02900).
Step 10: From the product of step 8: Sedoheptulose 1,7-bisphosphate => Sedoheptulose 7-phosphate. Reaction R01845.
Step 11: Sedoheptulose 7-phosphate + D-Glyceraldehyde 3-phosphate <=> D-Ribose 5-phosphate + D-Xylulose 5-phosphate (R01641, EC 2.2.1.1). Catalysed by transketolase: dxs_2, tktA.
Step 12: D-Ribose 5-phosphate <=> D-Ribulose 5-phosphate (R01056, EC 5.3.1.6). Catalysed by ribose 5-phosphate isomerase B: ywlF (SOV_41620).
Step 13: From the product of step 11: D-Xylulose 5-phosphate => D-Ribulose 5-phosphate. D-Ribulose 5-phosphate <=> D-Xylulose 5-phosphate (R01529, EC 5.1.3.1). Catalysed by ribulose-phosphate 3-epimerase: rpe (SOV_26770).
Step 14: D-Ribulose 5-phosphate => D-Ribulose 1,5-bisphosphate. Reaction R01523.

## Further reactions
  Pyruvate => Phosphoenolpyruvate. ATP + Pyruvate + Orthophosphate <=> AMP + Phosphoenolpyruvate + Diphosphate (R00206, EC 2.7.9.1). Catalysed by pyruvate, orthophosphate dikinase: ppdK (SOV_10670).
  Oxaloacetate => Phosphoenolpyruvate. ATP + Oxaloacetate <=> ADP + Phosphoenolpyruvate + CO2 (R00341, EC 4.1.1.49). Catalysed by phosphoenolpyruvate carboxykinase (ATP): pckA (SOV_29080).

Name of this pathway: Carbon fixation in photosynthetic organisms - Sporomusa ovata
KEGG pathway sova00710
Class: Metabolism > Energy metabolism
